L-cysteine biosynthesis in Marinobacter vulgaris

Class: Amino-acid biosynthesis. Proteins placed by automatic annotation (unreviewed entries).

Sub-pathway: L-cysteine from L-serine
Step 2 of 2: cysteine synthase (EC 2.5.1.47). Genes: DIT71_12230 (A0A2V3ZX64)
  O-acetyl-L-serine + hydrogen sulfide = L-cysteine + acetate [RHEA:14829]
